# RNA processing > organelle machinery > RNA modification > C-to-U RNA editing > PPR-type RNA editing factor activities > RNA editing factor (MEF12)

Organism: Oryza alta
Source: MapMan bin assignment (PLAZA 5.0)

Genes assigned to this bin (2):
- GWHGAZTO080134
- GWHGAZTO030459

Identifier: 16.11.3.3.4.10
Parent bin: RNA processing > organelle machinery > RNA modification > C-to-U RNA editing > PPR-type RNA editing factor activities
